L-tryptophan biosynthesis in Arthrobacter rhombi

Class: Amino-acid biosynthesis. Proteins placed by automatic annotation (unreviewed entries).

Sub-pathway: L-tryptophan from chorismate
Step 1 of 5: anthranilate synthase (EC 4.1.3.27). Genes: trpE (FM101_12370, A0A1R4GPR4)
  chorismate + L-glutamine = anthranilate + pyruvate + L-glutamate + H(+) [RHEA:21732]
Step 2 of 5: anthranilate phosphoribosyltransferase (EC 2.4.2.18). Genes: trpD (FM101_15295, A0A1R4GWR2)
  N-(5-phospho-beta-D-ribosyl)anthranilate + diphosphate = 5-phospho-alpha-D-ribose 1-diphosphate + anthranilate [RHEA:11768]
Step 3 of 5: phosphoribosylanthranilate isomerase (EC 5.3.1.24). Genes: trpF (FM101_06570, A0A1R4FYE5)
  N-(5-phospho-beta-D-ribosyl)anthranilate = 1-(2-carboxyphenylamino)-1-deoxy-D-ribulose 5-phosphate [RHEA:21540]
Step 4 of 5: indole-3-glycerol-phosphate synthase (EC 4.1.1.48). Genes: trpC (FM101_12385, A0A1R4GPX8)
  1-(2-carboxyphenylamino)-1-deoxy-D-ribulose 5-phosphate + H(+) = (1S,2R)-1-C-(indol-3-yl)glycerol 3-phosphate + CO2 + H2O [RHEA:23476]
Step 5 of 5: tryptophan synthase (EC 4.2.1.20). Genes: trpB (FM101_12390, A0A1R4GPN8), trpA (FM101_12395, A0A1R4GPY9)
  (1S,2R)-1-C-(indol-3-yl)glycerol 3-phosphate + L-serine = D-glyceraldehyde 3-phosphate + L-tryptophan + H2O [RHEA:10532]
